Organism: Cellulomonas xylanilytica. Proteins placed by automatic annotation (unreviewed entries).

Member: molybdopterin molybdotransferase (EC 2.10.1.1). Genes: CXY01_19130 (A0A510V3E2), CXY01_35270 (A0A510V811)
  adenylyl-molybdopterin + molybdate = Mo-molybdopterin + AMP + H(+) [RHEA:35047]
Member: GTP 3',8-cyclase (EC 4.1.99.22). Genes: moaA (CXY01_35220, A0A510V808)
  GTP + AH2 + S-adenosyl-L-methionine = (8S)-3',8-cyclo-7,8-dihydroguanosine 5'-triphosphate + 5'-deoxyadenosine + L-methionine + A + H(+) [RHEA:49576]
Member: cyclic pyranopterin monophosphate synthase (EC 4.6.1.17). Genes: moaC (CXY01_35260, A0A510V8B0)
  (8S)-3',8-cyclo-7,8-dihydroguanosine 5'-triphosphate = cyclic pyranopterin phosphate + diphosphate [RHEA:49580]

Pathway: molybdopterin biosynthesis (cofactor biosynthesis) in Cellulomonas xylanilytica.
